UDP-alpha-D-glucuronate biosynthesis in Devosia marina

Class: Nucleotide-sugar biosynthesis. Proteins placed by automatic annotation (unreviewed entries).

Sub-pathway: UDP-alpha-D-glucuronate from UDP-alpha-D-glucose
Step 1 of 1: UDP-glucose 6-dehydrogenase (EC 1.1.1.22). Genes: GO014_05600 (A0A7X3FQ03), GO014_13795 (A0A7X3FSQ4)
  UDP-alpha-D-glucose + 2 NAD(+) + H2O = UDP-alpha-D-glucuronate + 2 NADH + 3 H(+) [RHEA:23596]
